Thiamine diphosphate biosynthesis in Enterococcus ureasiticus

Class: Cofactor biosynthesis. Proteins placed by automatic annotation (unreviewed entries).

Member: tRNA uracil 4-sulfurtransferase (EC 2.8.1.4). Genes: thiI (BCR21_06115, A0A1E5GGG0)
  [ThiI sulfur-carrier protein]-S-sulfanyl-L-cysteine + a uridine in tRNA + 2 reduced [2Fe-2S]-[ferredoxin] + ATP + H(+) = [ThiI sulfur-carrier protein]-L-cysteine + a 4-thiouridine in tRNA + 2 oxidized [2Fe-2S]-[ferredoxin] + AMP + diphosphate [RHEA:24176]
  [ThiS sulfur-carrier protein]-C-terminal Gly-Gly-AMP + S-sulfanyl-L-cysteinyl-[cysteine desulfurase] + AH2 = [ThiS sulfur-carrier protein]-C-terminal-Gly-aminoethanethioate + L-cysteinyl-[cysteine desulfurase] + A + AMP + 2 H(+) [RHEA:43340]
